Pathway: Alanine, aspartate and glutamate metabolism - Lonsdalea britannica
KEGG pathway lbq00250
Organism: Lonsdalea britannica (Prokaryotes > Bacteria > Enterobacteria > Lonsdalea)
Genes are placed on KEGG's reference pathway by orthology. The organism may not use every step.
Class: Metabolism > Amino acid metabolism

GABA (gamma-Aminobutyrate) shunt (module M00027, partly present):
(1) L-Glutamate => 4-Aminobutanoate. Reaction R00261. No gene is listed for this step.
(2) 4-Aminobutanoate <=> Succinate semialdehyde. 4-Aminobutanoate + 2-Oxoglutarate <=> Succinate semialdehyde + L-Glutamate (R01648, EC 2.6.1.19). Catalysed by 4-aminobutyrate aminotransferase: CKQ53_13465.
(3) Succinate semialdehyde => Succinate. Succinate semialdehyde + NAD+ + H2O <=> Succinate + NADH + H+ (R00713, EC 1.2.1.16). Catalysed by succinate-semialdehyde dehydrogenase / glutarate-semialdehyde dehydrogenase: gabD (CKQ53_13470). Alternatively: Succinate semialdehyde + NADP+ + H2O <=> Succinate + NADPH + H+ (R00714, EC 1.2.1.16, 1.2.1.79). Catalysed by succinate-semialdehyde dehydrogenase / glutarate-semialdehyde dehydrogenase: gabD.

Further reactions:
  L-Glutamate <=> Ammonia + 2-Oxoglutarate. L-Glutamate + NADP+ + H2O <=> 2-Oxoglutarate + Ammonia + NADPH + H+ (R00248, EC 1.4.1.13). Catalysed by glutamate synthase (NADPH) large chain: CKQ53_06710; glutamate synthase (NADPH) small chain: CKQ53_06705.
  L-Glutamine + 2-Oxoglutarate => L-Glutamate. 2 L-Glutamate + NADP+ <=> L-Glutamine + 2-Oxoglutarate + NADPH + H+ (R00114, EC 1.4.1.13). Catalysed by glutamate synthase (NADPH) large chain: CKQ53_06710; glutamate synthase (NADPH) small chain: CKQ53_06705.
  L-Glutamate => L-Glutamine. ATP + L-Glutamate + Ammonia <=> ADP + Orthophosphate + L-Glutamine (R00253, EC 6.3.1.2). Catalysed by glutamine synthetase: glnA (CKQ53_04905).
  L-Glutamine => Ammonia + L-Glutamate. L-Glutamine + H2O <=> L-Glutamate + Ammonia (R00256, EC 3.5.1.2, 6.3.5.5). Catalysed by glutaminase: CKQ53_13780; carbamoyl-phosphate synthase large subunit: carB (CKQ53_02680); carbamoyl-phosphate synthase small subunit: CKQ53_02685.
  L-Glutamine => Carbamoyl phosphate. 2 ATP + L-Glutamine + HCO3- + H2O <=> 2 ADP + Orthophosphate + L-Glutamate + Carbamoyl phosphate (R00575, EC 6.3.5.5). Catalysed by carbamoyl-phosphate synthase large subunit: carB; carbamoyl-phosphate synthase small subunit: CKQ53_02685.
  2-Oxoglutaramate => 2-Oxoglutarate. 2-Oxoglutaramate + H2O <=> 2-Oxoglutarate + Ammonia (R00269, EC 3.5.1.3). Catalysed by omega-amidase: CKQ53_01495.
  L-Glutamine => D-Glucosamine 6-phosphate. L-Glutamine + D-Fructose 6-phosphate <=> L-Glutamate + D-Glucosamine 6-phosphate (R00768, EC 2.6.1.16). Catalysed by glutamine---fructose-6-phosphate transaminase (isomerizing): glmS (CKQ53_05125).
  L-Glutamine => 5-Phosphoribosylamine. 5-Phosphoribosylamine + Diphosphate + L-Glutamate <=> L-Glutamine + 5-Phospho-alpha-D-ribose 1-diphosphate + H2O (R01072, EC 2.4.2.14). Catalysed by amidophosphoribosyltransferase: CKQ53_16865.
  (S)-1-Pyrroline-5-carboxylate <=> L-Glutamate. (S)-1-Pyrroline-5-carboxylate + NAD+ + 2 H2O <=> L-Glutamate + NADH + H+ (R00707, EC 1.2.1.88). Catalysed by RHH-type transcriptional regulator, proline utilization regulon repressor / proline dehydrogenase / delta 1-pyrroline-5-carboxylate dehydrogenase: putA (CKQ53_09640).
  (S)-1-Pyrroline-5-carboxylate <=> L-Glutamate. (S)-1-Pyrroline-5-carboxylate + NADP+ + 2 H2O <=> L-Glutamate + NADPH + H+ (R00708, EC 1.2.1.88). Catalysed by RHH-type transcriptional regulator, proline utilization regulon repressor / proline dehydrogenase / delta 1-pyrroline-5-carboxylate dehydrogenase: putA.
  L-Alanine <=> Pyruvate. L-Alanine + 2-Oxoglutarate <=> Pyruvate + L-Glutamate (R00258, EC 2.6.1.2). Catalysed by alanine-synthesizing transaminase: CKQ53_16785.
  2-Oxosuccinamate => Oxaloacetate. 2-Oxosuccinamate + H2O <=> Oxaloacetate + Ammonia (R00348, EC 3.5.1.3). Catalysed by omega-amidase: CKQ53_01495.
  L-Aspartate <=> Oxaloacetate. L-Aspartate + 2-Oxoglutarate <=> Oxaloacetate + L-Glutamate (R00355, EC 2.6.1.1). Catalysed by aspartate aminotransferase: CKQ53_05220; aspartate aminotransferase: CKQ53_12370.
  L-Asparagine => L-Aspartate. L-Asparagine + H2O <=> L-Aspartate + Ammonia (R00485, EC 3.5.1.1). Catalysed by L-asparaginase: CKQ53_14295; L-asparaginase / beta-aspartyl-peptidase: CKQ53_05750.
  L-Aspartate => Fumarate. L-Aspartate <=> Fumarate + Ammonia (R00490, EC 4.3.1.1). Catalysed by aspartate ammonia-lyase: aspA (CKQ53_07610).
  L-Aspartate <=> D-Aspartate (R00491, EC 5.1.1.13). Catalysed by aspartate racemase: CKQ53_11490.
  L-Aspartate <=> L-Asparagine. ATP + L-Aspartate + L-Glutamine + H2O <=> AMP + Diphosphate + L-Asparagine + L-Glutamate (R00578, EC 6.3.5.4). Catalysed by asparagine synthase (glutamine-hydrolysing): asnB (CKQ53_10415).
  L-Aspartate => N6-(1,2-Dicarboxyethyl)-AMP. GTP + IMP + L-Aspartate <=> GDP + Orthophosphate + N6-(1,2-Dicarboxyethyl)-AMP (R01135, EC 6.3.4.4). Catalysed by adenylosuccinate synthase: CKQ53_02990.
  N6-(1,2-Dicarboxyethyl)-AMP => Fumarate. N6-(1,2-Dicarboxyethyl)-AMP <=> Fumarate + AMP (R01083, EC 4.3.2.2). Catalysed by adenylosuccinate lyase: CKQ53_14660.
  L-Aspartate => N-Carbamoyl-L-aspartate. Carbamoyl phosphate + L-Aspartate <=> Orthophosphate + N-Carbamoyl-L-aspartate (R01397, EC 2.1.3.2). Catalysed by aspartate carbamoyltransferase catalytic subunit: pyrB (CKQ53_06980); aspartate carbamoyltransferase regulatory subunit: CKQ53_06975.
  L-Aspartate => N-(L-Arginino)succinate. ATP + L-Citrulline + L-Aspartate <=> AMP + Diphosphate + N-(L-Arginino)succinate (R01954, EC 6.3.4.5). Catalysed by argininosuccinate synthase: CKQ53_05620.
  N-(L-Arginino)succinate => Fumarate. N-(L-Arginino)succinate <=> Fumarate + L-Arginine (R01086, EC 4.3.2.1). Catalysed by argininosuccinate lyase: argH (CKQ53_06020).
